acetate conversion to acetyl-CoA

Organism: Ruegeria pomeroyi DSS-3
Source: RPOM246200Cyc 24.0 (computationally predicted pathway/genome database)

Reaction steps:
1. coenzyme A + acetate + ATP => acetyl-CoA + diphosphate + AMP (EC 6.2.1.1; ACETATE--COA-LIGASE-RXN)
   enzyme: acetyl-CoA synthetase, encoded by SPO_RS21800
   enzyme: acetoacetyl-CoA synthetase, encoded by SPO_RS09945
   enzyme: AMP-dependent synthetase, encoded by SPO_RS14180
   enzyme: acetyl-coenzyme A synthetase, encoded by SPO_RS09225

Genes (4): SPO_RS21800, SPO_RS09945, SPO_RS14180, SPO_RS09225

Identifier: PWY0-1313
Pathway class: Carboxylic Acid Degradation
Part of: superpathway of acetate utilization and formation
Evidence: computational
